A KEGG organism pathway
Organism: Spiroplasma ixodetis (Prokaryotes > Bacteria > Mycoplasmatota > Spiroplasma)
The steps and any description are KEGG's general ones. This genome's genes are matched to them by orthology.
Only part of this genome's gene assignments is listed here.

[Genes]
* pnp (SHM_06510): polyribonucleotide nucleotidyltransferase [K00962; EC 2.7.7.8]
* SHM_01400: replicative DNA helicase [K02314; EC 5.6.2.3]
* SHM_26770: DNA polymerase I [K02335; EC 2.7.7.7]
* SHM_14010: DNA polymerase III subunit alpha [K02337; EC 2.7.7.7]
* polC (SHM_15720): DNA polymerase III subunit alpha, Gram-positive type [K03763; EC 2.7.7.7]

This pathway is Homologous recombination - Spiroplasma ixodetis.
KEGG pathway sixo03440
Class: Genetic Information Processing > Replication and repair

Homologous recombination (HR) is essential for the accurate repair of DNA double-strand breaks (DSBs), potentially lethal lesions. HR takes place in the late S-G2 phase of the cell cycle and involves the generation of a single-stranded region of DNA, followed by strand invasion, formation of a Holliday junction, DNA synthesis using the intact strand as a template, branch migration and resolution. It is investigated that RecA/Rad51 family proteins play a central role. The breast cancer susceptibility protein Brca2 and the RecQ helicase BLM (Bloom syndrome mutated) are tumor suppressors that maintain genome integrity, at least in part, through HR.
